# Cell cycle organisation > germline development > male germ cell division > regulatory factor (DAZ)

Organism: Lonicera japonica
Source: MapMan bin assignment (PLAZA 5.0)

Genes assigned to this bin (2):
- Lj5P172T80
- Lj9P406T21

Identifier: 13.7.1.2
Parent bin: Cell cycle organisation > germline development > male germ cell division
